NAD biosynthesis in Nitrospina watsonii 347

Genome GCF_946900835.1 (Other_Bacteria); 7 of 9 orthologous groups present.

- NadB, Aspartate oxidase (COG0029; EC 1.4.3.16): QML71_RS09855 (WP_282011750.1, 559 aa), QML71_RS13015 (WP_282012357.1, 554 aa)
- NadA, Quinolinate synthase (COG0379; EC 2.5.1.72): QML71_RS13620 (WP_282012475.1, 342 aa)
- NadC, Nicotinate-nucleotide pyrophosphorylase (COG0157; EC 2.4.2.19): QML71_RS07235 (WP_282011252.1, 280 aa)
- PncB, Nicotinate phosphoribosyltransferase (COG1488; EC 6.3.4.21): QML71_RS11480 (WP_282012069.1, 662 aa)
- NadD, Nicotinate mononucleotide adenylyltransferase (COG1057; EC 2.7.7.18): QML71_RS13035 (WP_282012361.1, 234 aa)
- NadE, NAD+ synthase (COG0171; EC 6.3.1.5): QML71_RS03045 (WP_282010428.1, 547 aa)
- PncC, Nicotinamide mononucleotide deamidase (COG1546; EC 3.5.1.42): QML71_RS05495 (WP_282010905.1, 419 aa)
Not found in this genome: NadR (COG1056), NadR3 (COG3172)
